# OBART01G04210 targets (part 4 of 7)

Organism: Oryza barthii
Source: PlantRegMap
Method: promoter scan with the factor's binding motif, no further support

Genes with the motif in their promoter, continued:
OBART04G21780, OBART04G21790, OBART04G21840, OBART04G21850, OBART04G21860, OBART04G21950, OBART04G21970, OBART04G21980, OBART04G22000, OBART04G22050, OBART04G22060, OBART04G22090, OBART04G22200, OBART04G22210, OBART04G22270, OBART04G22290, OBART04G22330, OBART04G22380, OBART04G22390, OBART04G22480, OBART04G22520, OBART04G22570, OBART04G22580, OBART04G22630, OBART04G22670,
OBART04G22690, OBART04G22730, OBART04G22740, OBART04G22860, OBART04G22870, OBART04G22880, OBART04G22900, OBART04G22940, OBART04G23040, OBART04G23060, OBART04G23110, OBART04G23120, OBART04G23130, OBART04G23150, OBART04G23170, OBART04G23180, OBART04G23190, OBART04G23200, OBART04G23270, OBART04G23280, OBART04G23290, OBART04G23300, OBART04G23330, OBART04G23410, OBART04G23430,
OBART04G23440, OBART04G23490, OBART04G23520, OBART04G23530, OBART04G23550, OBART04G23580, OBART04G23590, OBART04G23640, OBART04G23660, OBART04G23680, OBART04G23740, OBART04G23760, OBART04G23770, OBART04G23780, OBART04G23790, OBART04G23860, OBART04G23870, OBART04G23890, OBART04G23940, OBART04G23980, OBART04G24010, OBART04G24020, OBART04G24060, OBART04G24080, OBART04G24130,
OBART04G24140, OBART04G24180, OBART04G24190, OBART04G24200, OBART04G24240, OBART04G24280, OBART04G24300, OBART04G24310, OBART04G24350, OBART04G24370, OBART04G24410, OBART04G24420, OBART04G24440, OBART04G24460, OBART04G24470, OBART04G24480, OBART04G24500, OBART04G24520, OBART04G24540, OBART04G24670, OBART04G24700, OBART04G24730, OBART04G24750, OBART04G24760, OBART04G24770,
OBART04G24790, OBART04G24830, OBART04G24850, OBART04G24890, OBART04G24900, OBART04G24950, OBART04G24960, OBART04G25030, OBART04G25040, OBART04G25050, OBART04G25070, OBART04G25090, OBART04G25100, OBART04G25110, OBART04G25150, OBART04G25170, OBART04G25190, OBART04G25230, OBART04G25260, OBART04G25300, OBART04G25360, OBART04G25370, OBART04G25460, OBART04G25480, OBART04G25530,
OBART04G25540, OBART04G25550, OBART04G25570, OBART04G25620, OBART04G25630, OBART04G25670, OBART04G25720, OBART04G25730, OBART04G25750, OBART04G25790, OBART04G25800, OBART04G25820, OBART04G25840, OBART04G25850, OBART04G25870, OBART04G25890, OBART04G25920, OBART04G25940, OBART04G25990, OBART04G26030, OBART04G26150, OBART04G26210, OBART04G26240, OBART04G26330, OBART04G26340,
OBART04G26350, OBART04G26450, OBART04G26470, OBART04G26480, OBART04G26490, OBART04G26540, OBART04G26580, OBART04G26650, OBART04G26680, OBART04G26700, OBART04G26710, OBART04G26760, OBART04G26850, OBART04G26900, OBART04G26910, OBART04G26920, OBART04G26950, OBART04G27000, OBART04G27030, OBART04G27090, OBART04G27110, OBART04G27140, OBART04G27170, OBART04G27220, OBART04G27250,
OBART04G27260, OBART04G27280, OBART04G27290, OBART04G27360, OBART04G27370, OBART04G27390, OBART04G27400, OBART04G27450, OBART04G27470, OBART04G27480, OBART04G27490, OBART04G27520, OBART04G27570, OBART04G27580, OBART04G27590, OBART04G27600, OBART04G27630, OBART04G27650, OBART04G27680, OBART04G27690, OBART04G27720, OBART04G27740, OBART04G27750, OBART04G27760, OBART04G27780,
OBART04G27830, OBART04G27840, OBART04G27850, OBART04G27860, OBART04G27870, OBART04G27880, OBART04G27940, OBART04G28030, OBART04G28040, OBART04G28050, OBART04G28060, OBART04G28100, OBART04G28120, OBART04G28130, OBART04G28150, OBART04G28170, OBART04G28180, OBART04G28230, OBART04G28240, OBART04G28250, OBART04G28260, OBART04G28270, OBART04G28340, OBART04G28360, OBART04G28370,
OBART04G28380, OBART04G28390, OBART04G28420, OBART04G28450, OBART04G28490, OBART04G28510, OBART04G28540, OBART04G28550, OBART04G28560, OBART04G28570, OBART04G28600, OBART04G28650, OBART04G28680, OBART04G28690, OBART04G28750, OBART04G28760, OBART04G28790, OBART04G28820, OBART04G28850, OBART04G28860, OBART04G28880, OBART04G28920, OBART04G28960, OBART04G28980, OBART04G29030,
OBART04G29050, OBART04G29060, OBART04G29080, OBART04G29100, OBART04G29120, OBART04G29140, OBART04G29240, OBART04G29260, OBART04G29270, OBART04G29280, OBART04G29290, OBART04G29310, OBART04G29320, OBART04G29330, OBART04G29340, OBART04G29400, OBART04G29420, OBART04G29460, OBART04G29470, OBART04G29490, OBART04G29500, OBART04G29520, OBART04G29530, OBART04G29550, OBART04G29560,
OBART04G29570, OBART04G29580, OBART04G29600, OBART04G29620, OBART04G29680, OBART04G29700, OBART04G29730, OBART04G29740, OBART04G29770, OBART04G29780, OBART04G29820, OBART04G29840, OBART04G29850, OBART04G29880, OBART04G29890, OBART04G29900, OBART04G29910, OBART04G29950, OBART04G29960, OBART04G29990, OBART04G30020, OBART04G30040, OBART04G30060, OBART04G30070, OBART04G30080,
OBART04G30100, OBART04G30120, OBART04G30170, OBART04G30190, OBART04G30200, OBART04G30230, OBART04G30240, OBART04G30280, OBART04G30290, OBART04G30300, OBART04G30320, OBART04G30330, OBART04G30340, OBART04G30350, OBART04G30360, OBART04G30370, OBART04G30410, OBART04G30470, OBART04G30510, OBART04G30560, OBART04G30590, OBART04G30630, OBART04G30640, OBART04G30660, OBART04G30670,
OBART04G30700, OBART04G30730, OBART04G30770, OBART04G30780, OBART04G30790, OBART04G30810, OBART04G30820, OBART04G30840, OBART04G30850, OBART04G30860, OBART04G30880, OBART04G30890, OBART04G30910, OBART04G30930, OBART05G00030, OBART05G00040, OBART05G00050, OBART05G00060, OBART05G00100, OBART05G00130, OBART05G00150, OBART05G00170, OBART05G00220, OBART05G00240, OBART05G00250,
OBART05G00340, OBART05G00360, OBART05G00380, OBART05G00450, OBART05G00470, OBART05G00490, OBART05G00520, OBART05G00540, OBART05G00610, OBART05G00620, OBART05G00640, OBART05G00650, OBART05G00670, OBART05G00680, OBART05G00690, OBART05G00700, OBART05G00710, OBART05G00720, OBART05G00730, OBART05G00770, OBART05G00780, OBART05G00800, OBART05G00810, OBART05G00820, OBART05G00840,
OBART05G00860, OBART05G00870, OBART05G00880, OBART05G00890, OBART05G00940, OBART05G00970, OBART05G00980, OBART05G00990, OBART05G01000, OBART05G01010, OBART05G01020, OBART05G01030, OBART05G01060, OBART05G01070, OBART05G01080, OBART05G01100, OBART05G01110, OBART05G01150, OBART05G01160, OBART05G01180, OBART05G01190, OBART05G01230, OBART05G01250, OBART05G01270, OBART05G01290,
OBART05G01300, OBART05G01320, OBART05G01330, OBART05G01350, OBART05G01380, OBART05G01390, OBART05G01410, OBART05G01440, OBART05G01490, OBART05G01510, OBART05G01520, OBART05G01550, OBART05G01560, OBART05G01570, OBART05G01580, OBART05G01620, OBART05G01630, OBART05G01640, OBART05G01650, OBART05G01670, OBART05G01680, OBART05G01690, OBART05G01780, OBART05G01790, OBART05G01810,
OBART05G01880, OBART05G01890, OBART05G01930, OBART05G01950, OBART05G01960, OBART05G02020, OBART05G02040, OBART05G02060, OBART05G02070, OBART05G02090, OBART05G02130, OBART05G02170, OBART05G02250, OBART05G02270, OBART05G02280, OBART05G02320, OBART05G02330, OBART05G02340, OBART05G02380, OBART05G02410, OBART05G02500, OBART05G02540, OBART05G02560, OBART05G02590, OBART05G02670,
OBART05G02700, OBART05G02710, OBART05G02720, OBART05G02730, OBART05G02740, OBART05G02770, OBART05G02790, OBART05G02800, OBART05G02810, OBART05G02820, OBART05G02830, OBART05G02840, OBART05G02860, OBART05G02870, OBART05G02890, OBART05G02900, OBART05G02930, OBART05G02970, OBART05G02980, OBART05G02990, OBART05G03000, OBART05G03020, OBART05G03050, OBART05G03100, OBART05G03130,
OBART05G03150, OBART05G03170, OBART05G03180, OBART05G03190, OBART05G03220, OBART05G03240, OBART05G03250, OBART05G03270, OBART05G03290, OBART05G03350, OBART05G03400, OBART05G03440, OBART05G03450, OBART05G03460, OBART05G03470, OBART05G03480, OBART05G03500, OBART05G03530, OBART05G03540, OBART05G03570, OBART05G03580, OBART05G03590, OBART05G03610, OBART05G03630, OBART05G03650,
OBART05G03660, OBART05G03670, OBART05G03680, OBART05G03700, OBART05G03710, OBART05G03730, OBART05G03740, OBART05G03770, OBART05G03790, OBART05G03800, OBART05G03830, OBART05G03840, OBART05G03920, OBART05G03970, OBART05G03990, OBART05G04000, OBART05G04040, OBART05G04050, OBART05G04060, OBART05G04070, OBART05G04090, OBART05G04100, OBART05G04110, OBART05G04130, OBART05G04150,
OBART05G04160, OBART05G04180, OBART05G04200, OBART05G04280, OBART05G04310, OBART05G04330, OBART05G04360, OBART05G04370, OBART05G04390, OBART05G04410, OBART05G04460, OBART05G04500, OBART05G04510, OBART05G04520, OBART05G04550, OBART05G04560, OBART05G04570, OBART05G04580, OBART05G04590, OBART05G04600, OBART05G04640, OBART05G04680, OBART05G04700, OBART05G04750, OBART05G04790,
OBART05G04860, OBART05G04910, OBART05G04920, OBART05G04970, OBART05G05010, OBART05G05060, OBART05G05070, OBART05G05090, OBART05G05100, OBART05G05110, OBART05G05120, OBART05G05130, OBART05G05140, OBART05G05150, OBART05G05160, OBART05G05170, OBART05G05180, OBART05G05200, OBART05G05290, OBART05G05300, OBART05G05320, OBART05G05340, OBART05G05350, OBART05G05380, OBART05G05400,
OBART05G05410, OBART05G05420, OBART05G05460, OBART05G05480, OBART05G05490, OBART05G05500, OBART05G05590, OBART05G05610, OBART05G05620, OBART05G05710, OBART05G05740, OBART05G05750, OBART05G05770, OBART05G05820, OBART05G05850, OBART05G05900, OBART05G05910, OBART05G05950, OBART05G06010, OBART05G06020, OBART05G06040, OBART05G06060, OBART05G06070, OBART05G06110, OBART05G06130,
OBART05G06150, OBART05G06250, OBART05G06260, OBART05G06330, OBART05G06360, OBART05G06370, OBART05G06380, OBART05G06390, OBART05G06400, OBART05G06420, OBART05G06450, OBART05G06500, OBART05G06510, OBART05G06560, OBART05G06590, OBART05G06600, OBART05G06630, OBART05G06660, OBART05G06680, OBART05G06690, OBART05G06710, OBART05G06730, OBART05G06750, OBART05G06790, OBART05G06800,
OBART05G06820, OBART05G06840, OBART05G06860, OBART05G06920, OBART05G06940, OBART05G06960, OBART05G06970, OBART05G06980, OBART05G07010, OBART05G07030, OBART05G07040, OBART05G07050, OBART05G07080, OBART05G07100, OBART05G07110, OBART05G07180, OBART05G07210, OBART05G07220, OBART05G07240, OBART05G07250, OBART05G07290, OBART05G07300, OBART05G07310, OBART05G07360, OBART05G07390,
OBART05G07410, OBART05G07450, OBART05G07500, OBART05G07540, OBART05G07560, OBART05G07570, OBART05G07590, OBART05G07600, OBART05G07660, OBART05G07680, OBART05G07710, OBART05G07780, OBART05G07840, OBART05G07850, OBART05G07870, OBART05G07900, OBART05G07910, OBART05G07920, OBART05G07930, OBART05G07990, OBART05G08090, OBART05G08110, OBART05G08120, OBART05G08140, OBART05G08180,
OBART05G08220, OBART05G08240, OBART05G08260, OBART05G08280, OBART05G08320, OBART05G08410, OBART05G08420, OBART05G08470, OBART05G08510, OBART05G08520, OBART05G08530, OBART05G08560, OBART05G08580, OBART05G08590, OBART05G08610, OBART05G08630, OBART05G08660, OBART05G08680, OBART05G08690, OBART05G08700, OBART05G08820, OBART05G08830, OBART05G08860, OBART05G08870, OBART05G08910,
OBART05G08990, OBART05G09010, OBART05G09060, OBART05G09070, OBART05G09150, OBART05G09170, OBART05G09180, OBART05G09290, OBART05G09390, OBART05G09400, OBART05G09430, OBART05G09450, OBART05G09480, OBART05G09490, OBART05G09640, OBART05G09710, OBART05G09740, OBART05G09780, OBART05G09860, OBART05G09870, OBART05G09880, OBART05G09910, OBART05G09940, OBART05G09960, OBART05G09970,
OBART05G09990, OBART05G10000, OBART05G10020, OBART05G10030, OBART05G10070, OBART05G10110, OBART05G10120, OBART05G10160, OBART05G10230, OBART05G10250, OBART05G10280, OBART05G10360, OBART05G10380, OBART05G10430, OBART05G10460, OBART05G10500, OBART05G10510, OBART05G10530, OBART05G10540, OBART05G10610, OBART05G10640, OBART05G10660, OBART05G10690, OBART05G10710, OBART05G10720,
OBART05G10730, OBART05G10740, OBART05G10750, OBART05G10820, OBART05G10900, OBART05G10920, OBART05G10940, OBART05G10950, OBART05G10970, OBART05G10990, OBART05G11010, OBART05G11040, OBART05G11130, OBART05G11180, OBART05G11200, OBART05G11210, OBART05G11220, OBART05G11230, OBART05G11240, OBART05G11250, OBART05G11260, OBART05G11290, OBART05G11300, OBART05G11330, OBART05G11380,
OBART05G11390, OBART05G11410, OBART05G11420, OBART05G11430, OBART05G11460, OBART05G11490, OBART05G11500, OBART05G11540, OBART05G11550, OBART05G11570, OBART05G11580, OBART05G11610, OBART05G11650, OBART05G11680, OBART05G11690, OBART05G11700, OBART05G11710, OBART05G11770, OBART05G11790, OBART05G11800, OBART05G11830, OBART05G11840, OBART05G11850, OBART05G11860, OBART05G11900,
OBART05G11920, OBART05G11930, OBART05G11950, OBART05G11960, OBART05G11970, OBART05G12000, OBART05G12010, OBART05G12060, OBART05G12070, OBART05G12210, OBART05G12220, OBART05G12290, OBART05G12320, OBART05G12330, OBART05G12350, OBART05G12360, OBART05G12390, OBART05G12420, OBART05G12480, OBART05G12580, OBART05G12600, OBART05G12620, OBART05G12640, OBART05G12680, OBART05G12700,
OBART05G12780, OBART05G12810, OBART05G12820, OBART05G12840, OBART05G12850, OBART05G12860, OBART05G12870, OBART05G12890, OBART05G12900, OBART05G12920, OBART05G12930, OBART05G12940, OBART05G12950, OBART05G12970, OBART05G13000, OBART05G13060, OBART05G13070, OBART05G13080, OBART05G13090, OBART05G13110, OBART05G13120, OBART05G13150, OBART05G13160, OBART05G13170, OBART05G13180,
OBART05G13190, OBART05G13250, OBART05G13270, OBART05G13290, OBART05G13300, OBART05G13310, OBART05G13320, OBART05G13350, OBART05G13370, OBART05G13390, OBART05G13410, OBART05G13440, OBART05G13450, OBART05G13480, OBART05G13490, OBART05G13500, OBART05G13530, OBART05G13550, OBART05G13560, OBART05G13620, OBART05G13650, OBART05G13680, OBART05G13700, OBART05G13740, OBART05G13750,
OBART05G13780, OBART05G13790, OBART05G13800, OBART05G13820, OBART05G13830, OBART05G13900, OBART05G13950, OBART05G13960, OBART05G13970, OBART05G14010, OBART05G14030, OBART05G14040, OBART05G14050, OBART05G14070, OBART05G14100, OBART05G14110, OBART05G14130, OBART05G14140, OBART05G14150, OBART05G14170, OBART05G14200, OBART05G14210, OBART05G14220, OBART05G14250, OBART05G14270,
OBART05G14280, OBART05G14460, OBART05G14470, OBART05G14500, OBART05G14510, OBART05G14520, OBART05G14540, OBART05G14560, OBART05G14570, OBART05G14590, OBART05G14600, OBART05G14620, OBART05G14630, OBART05G14700, OBART05G14710, OBART05G14850, OBART05G14880, OBART05G14900, OBART05G14960, OBART05G14980, OBART05G15020, OBART05G15030, OBART05G15070, OBART05G15080, OBART05G15110,
OBART05G15150, OBART05G15160, OBART05G15210, OBART05G15260, OBART05G15270, OBART05G15290, OBART05G15310, OBART05G15340, OBART05G15350, OBART05G15390, OBART05G15400, OBART05G15440, OBART05G15470, OBART05G15490, OBART05G15530, OBART05G15540, OBART05G15550, OBART05G15560, OBART05G15620, OBART05G15630, OBART05G15650, OBART05G15670, OBART05G15690, OBART05G15700, OBART05G15710,
OBART05G15780, OBART05G15790, OBART05G15830, OBART05G15860, OBART05G15870, OBART05G15900, OBART05G15910, OBART05G15920, OBART05G15930, OBART05G15970, OBART05G16030, OBART05G16040, OBART05G16050, OBART05G16060, OBART05G16090, OBART05G16120, OBART05G16130, OBART05G16160, OBART05G16180, OBART05G16210, OBART05G16300, OBART05G16310, OBART05G16340, OBART05G16360, OBART05G16380,
OBART05G16400, OBART05G16420, OBART05G16450, OBART05G16460, OBART05G16470, OBART05G16480, OBART05G16490, OBART05G16520, OBART05G16630, OBART05G16640, OBART05G16730, OBART05G16760, OBART05G16770, OBART05G16780, OBART05G16790, OBART05G16810, OBART05G16830, OBART05G16890, OBART05G16910, OBART05G16940, OBART05G16960, OBART05G16980, OBART05G16990, OBART05G17000, OBART05G17010,
OBART05G17040, OBART05G17050, OBART05G17060, OBART05G17070, OBART05G17090, OBART05G17100, OBART05G17110, OBART05G17120, OBART05G17130, OBART05G17170, OBART05G17240, OBART05G17330, OBART05G17340, OBART05G17370, OBART05G17380, OBART05G17390, OBART05G17410, OBART05G17440, OBART05G17450, OBART05G17460, OBART05G17470, OBART05G17490, OBART05G17530, OBART05G17570, OBART05G17580,
OBART05G17590, OBART05G17610, OBART05G17620, OBART05G17680, OBART05G17690, OBART05G17710, OBART05G17730, OBART05G17740, OBART05G17770, OBART05G17780, OBART05G17800, OBART05G17830, OBART05G17850, OBART05G17880, OBART05G17900, OBART05G17940, OBART05G17990, OBART05G18030, OBART05G18070, OBART05G18080, OBART05G18090, OBART05G18110, OBART05G18130, OBART05G18140, OBART05G18160,
OBART05G18170, OBART05G18210, OBART05G18220, OBART05G18230, OBART05G18250, OBART05G18280, OBART05G18310, OBART05G18320, OBART05G18360, OBART05G18380, OBART05G18390, OBART05G18410, OBART05G18420, OBART05G18430, OBART05G18440, OBART05G18450, OBART05G18510, OBART05G18550, OBART05G18560, OBART05G18570, OBART05G18580, OBART05G18590, OBART05G18610, OBART05G18640, OBART05G18690,
OBART05G18710, OBART05G18720, OBART05G18730, OBART05G18750, OBART05G18770, OBART05G18800, OBART05G18810, OBART05G18820, OBART05G18840, OBART05G18850, OBART05G18880, OBART05G18940, OBART05G18950, OBART05G19000, OBART05G19080, OBART05G19090, OBART05G19120, OBART05G19130, OBART05G19170, OBART05G19200, OBART05G19210, OBART05G19220, OBART05G19230, OBART05G19250, OBART05G19270,
OBART05G19310, OBART05G19330, OBART05G19360, OBART05G19390, OBART05G19400, OBART05G19410, OBART05G19420, OBART05G19450, OBART05G19490, OBART05G19530, OBART05G19560, OBART05G19600, OBART05G19640, OBART05G19680, OBART05G19710, OBART05G19770, OBART05G19790, OBART05G19800, OBART05G19840, OBART05G19860, OBART05G19870, OBART05G19880, OBART05G19910, OBART05G19940, OBART05G19950,
OBART05G19970, OBART05G20000, OBART05G20040, OBART05G20070, OBART05G20120, OBART05G20180, OBART05G20210, OBART05G20240, OBART05G20250, OBART05G20260, OBART05G20280, OBART05G20290, OBART05G20310, OBART05G20320, OBART05G20340, OBART05G20360, OBART05G20390, OBART05G20400, OBART05G20410, OBART05G20420, OBART05G20480, OBART05G20490, OBART05G20530, OBART05G20560, OBART05G20570,
OBART05G20580, OBART05G20590, OBART05G20610, OBART05G20640, OBART05G20660, OBART05G20690, OBART05G20700, OBART05G20720, OBART05G20730, OBART05G20740, OBART05G20770, OBART05G20800, OBART05G20810, OBART05G20870, OBART05G20910, OBART05G20940, OBART05G20950, OBART05G20970, OBART05G20980, OBART05G21040, OBART05G21050, OBART05G21060, OBART05G21070, OBART05G21130, OBART05G21180,
OBART05G21190, OBART05G21210, OBART05G21250, OBART05G21270, OBART05G21290, OBART05G21320, OBART05G21330, OBART05G21360, OBART05G21400, OBART05G21410, OBART05G21440, OBART05G21520, OBART05G21530, OBART05G21550, OBART05G21570, OBART05G21580, OBART05G21610, OBART05G21620, OBART05G21650, OBART05G21660, OBART05G21700, OBART05G21710, OBART05G21770, OBART05G21790, OBART05G21810,
OBART05G21820, OBART05G21840, OBART05G21850, OBART05G21900, OBART05G21920, OBART05G21930, OBART05G21940, OBART05G21990, OBART05G22000, OBART05G22010, OBART05G22040, OBART05G22070, OBART05G22120, OBART05G22170, OBART05G22180, OBART05G22190, OBART05G22200, OBART05G22210, OBART05G22220, OBART05G22240, OBART05G22270, OBART05G22280, OBART05G22300, OBART05G22310, OBART05G22330,
OBART05G22340, OBART05G22370, OBART05G22400, OBART05G22430, OBART05G22440, OBART05G22500, OBART05G22540, OBART05G22570, OBART05G22580, OBART05G22600, OBART05G22630, OBART05G22700, OBART05G22710, OBART05G22720, OBART05G22750, OBART05G22770, OBART05G22790, OBART05G22800, OBART05G22810, OBART05G22820, OBART05G22890, OBART05G22900, OBART05G22910, OBART05G22920, OBART05G22930,
OBART05G22950, OBART05G22980, OBART05G23030, OBART05G23080, OBART05G23240, OBART05G23270, OBART05G23340, OBART05G23380, OBART05G23390, OBART05G23400, OBART05G23480, OBART05G23510, OBART05G23520, OBART05G23540, OBART05G23550, OBART05G23570, OBART05G23580, OBART05G23590, OBART05G23620, OBART05G23630, OBART05G23650, OBART05G23740, OBART05G23760, OBART05G23770, OBART05G23820,
OBART05G23850, OBART05G23890, OBART05G23910, OBART05G23920, OBART05G23930, OBART05G23950, OBART05G23960, OBART05G23980, OBART05G24020, OBART05G24090, OBART05G24110, OBART05G24160, OBART05G24190, OBART05G24210, OBART05G24260, OBART05G24300, OBART05G24310, OBART05G24370, OBART05G24410, OBART05G24420, OBART05G24490, OBART05G24500, OBART05G24520, OBART05G24530, OBART05G24580,
OBART05G24640, OBART05G24680, OBART05G24690, OBART05G24700, OBART05G24710, OBART05G24740, OBART05G24760, OBART05G24770, OBART05G24780, OBART05G24790, OBART05G24820, OBART05G24830, OBART05G24840, OBART05G24870, OBART05G24880, OBART05G24890, OBART05G24900, OBART05G24930, OBART05G24940, OBART05G24960, OBART05G24990, OBART05G25010, OBART05G25030, OBART05G25040, OBART05G25050,
OBART05G25060, OBART05G25100, OBART05G25120, OBART05G25160, OBART05G25180, OBART05G25230, OBART05G25250, OBART05G25260, OBART05G25270, OBART05G25310, OBART05G25320, OBART05G25330, OBART05G25340, OBART05G25360, OBART05G25370, OBART05G25380, OBART05G25390, OBART05G25420, OBART05G25470, OBART05G25480, OBART05G25510, OBART05G25560, OBART05G25570, OBART05G25590, OBART05G25610,
OBART05G25680, OBART05G25700, OBART05G25710, OBART05G25730, OBART05G25740, OBART05G25750, OBART05G25760, OBART05G25790, OBART05G25810, OBART05G25820, OBART05G25830, OBART05G25840, OBART05G25850, OBART05G25860, OBART05G25920, OBART05G25930, OBART05G25950, OBART05G25970, OBART05G25980, OBART05G25990, OBART05G26020, OBART05G26030, OBART05G26050, OBART05G26070, OBART05G26090,
OBART05G26100, OBART05G26110, OBART05G26120, OBART05G26160, OBART05G26190, OBART05G26200, OBART05G26210, OBART05G26220, OBART05G26240, OBART05G26300, OBART05G26330, OBART05G26340, OBART05G26410, OBART05G26430, OBART05G26440, OBART05G26460, OBART05G26470, OBART05G26500, OBART05G26520, OBART05G26540, OBART05G26570, OBART05G26590, OBART05G26620, OBART05G26630, OBART05G26650,
OBART05G26660, OBART05G26690, OBART05G26760, OBART05G26770, OBART05G26790, OBART05G26800, OBART05G26820, OBART05G26830, OBART05G26840, OBART05G26850, OBART05G26860, OBART05G26870, OBART05G26880, OBART05G26900, OBART05G26970, OBART05G26980, OBART05G27000, OBART05G27020, OBART05G27100, OBART05G27120, OBART05G27140, OBART05G27160, OBART05G27170, OBART05G27180, OBART05G27200,
OBART05G27210, OBART05G27240, OBART05G27270, OBART05G27310, OBART05G27400, OBART05G27410, OBART05G27450, OBART05G27460, OBART05G27470, OBART05G27500, OBART05G27520, OBART05G27540, OBART05G27550, OBART05G27570, OBART05G27580, OBART05G27630, OBART05G27640, OBART05G27650, OBART05G27660, OBART05G27670, OBART05G27750, OBART05G27770, OBART05G27850, OBART05G27870, OBART05G27880,
OBART05G27900, OBART05G27950, OBART05G27960, OBART05G27970, OBART05G27990, OBART05G28030, OBART05G28040, OBART05G28060, OBART05G28080, OBART05G28100, OBART05G28150, OBART05G28170, OBART05G28200, OBART05G28220, OBART05G28230, OBART05G28270, OBART05G28320, OBART06G00010, OBART06G00020, OBART06G00030, OBART06G00050, OBART06G00060, OBART06G00070, OBART06G00090, OBART06G00130,
OBART06G00160, OBART06G00180, OBART06G00200, OBART06G00220, OBART06G00250, OBART06G00320, OBART06G00340, OBART06G00360, OBART06G00370, OBART06G00420, OBART06G00460, OBART06G00470, OBART06G00500, OBART06G00530, OBART06G00550, OBART06G00570, OBART06G00590, OBART06G00640, OBART06G00660, OBART06G00670, OBART06G00680, OBART06G00700, OBART06G00710, OBART06G00720, OBART06G00740,
OBART06G00770, OBART06G00800, OBART06G00810, OBART06G00830, OBART06G00840, OBART06G00880, OBART06G00900, OBART06G00970, OBART06G00980, OBART06G01020, OBART06G01030, OBART06G01070, OBART06G01100, OBART06G01110, OBART06G01140, OBART06G01180, OBART06G01200, OBART06G01210, OBART06G01230, OBART06G01260, OBART06G01300, OBART06G01340, OBART06G01360, OBART06G01380, OBART06G01400,
OBART06G01410, OBART06G01430, OBART06G01440, OBART06G01460, OBART06G01480, OBART06G01490, OBART06G01500, OBART06G01530, OBART06G01600, OBART06G01630, OBART06G01640, OBART06G01650, OBART06G01660, OBART06G01730, OBART06G01770, OBART06G01800, OBART06G01810, OBART06G01820, OBART06G01850, OBART06G01880, OBART06G01910, OBART06G01930, OBART06G01970, OBART06G02050, OBART06G02090,
OBART06G02100, OBART06G02150, OBART06G02190, OBART06G02200, OBART06G02210, OBART06G02220, OBART06G02260, OBART06G02280, OBART06G02310, OBART06G02320, OBART06G02330, OBART06G02350, OBART06G02360, OBART06G02370, OBART06G02380, OBART06G02390, OBART06G02410, OBART06G02430, OBART06G02440, OBART06G02450, OBART06G02470, OBART06G02580, OBART06G02600, OBART06G02650, OBART06G02700,
OBART06G02740, OBART06G02770, OBART06G02780, OBART06G02790, OBART06G02800, OBART06G02810, OBART06G02830, OBART06G02860, OBART06G02920, OBART06G02940, OBART06G02960, OBART06G02970, OBART06G03050, OBART06G03070, OBART06G03080, OBART06G03170, OBART06G03180, OBART06G03240, OBART06G03250, OBART06G03260, OBART06G03270, OBART06G03280, OBART06G03310, OBART06G03320, OBART06G03330,
OBART06G03340, OBART06G03390, OBART06G03420, OBART06G03520, OBART06G03560, OBART06G03570, OBART06G03580, OBART06G03590, OBART06G03600, OBART06G03630, OBART06G03640, OBART06G03670, OBART06G03680, OBART06G03730, OBART06G03760, OBART06G03770, OBART06G03830, OBART06G03880, OBART06G03890, OBART06G03940, OBART06G03950, OBART06G03990, OBART06G04000, OBART06G04010, OBART06G04030,
OBART06G04040, OBART06G04050, OBART06G04060, OBART06G04090, OBART06G04100, OBART06G04110, OBART06G04160, OBART06G04170, OBART06G04200, OBART06G04220, OBART06G04230, OBART06G04250, OBART06G04270, OBART06G04290, OBART06G04300, OBART06G04340, OBART06G04450, OBART06G04460, OBART06G04480, OBART06G04510, OBART06G04520, OBART06G04530, OBART06G04560, OBART06G04570, OBART06G04580,
OBART06G04610, OBART06G04630, OBART06G04680, OBART06G04690, OBART06G04740, OBART06G04750, OBART06G04760, OBART06G04770, OBART06G04810, OBART06G04820, OBART06G04830, OBART06G04840, OBART06G04850, OBART06G04860, OBART06G04870, OBART06G04880, OBART06G04890, OBART06G04930, OBART06G04940, OBART06G04950, OBART06G04980, OBART06G04990, OBART06G05000, OBART06G05020, OBART06G05030,
OBART06G05050, OBART06G05070, OBART06G05100, OBART06G05130, OBART06G05150, OBART06G05210, OBART06G05230, OBART06G05250, OBART06G05270, OBART06G05280, OBART06G05290, OBART06G05320, OBART06G05330, OBART06G05340, OBART06G05350, OBART06G05390, OBART06G05400, OBART06G05420, OBART06G05450, OBART06G05480, OBART06G05490, OBART06G05500, OBART06G05530, OBART06G05550, OBART06G05560,
OBART06G05570, OBART06G05590, OBART06G05610, OBART06G05630, OBART06G05640, OBART06G05650, OBART06G05660, OBART06G05690, OBART06G05700, OBART06G05780, OBART06G05810, OBART06G05840, OBART06G05880, OBART06G05920, OBART06G05960, OBART06G05970, OBART06G06010, OBART06G06060, OBART06G06070, OBART06G06080, OBART06G06090, OBART06G06110, OBART06G06120, OBART06G06140, OBART06G06170,
OBART06G06200, OBART06G06240, OBART06G06250, OBART06G06290, OBART06G06300, OBART06G06310, OBART06G06320, OBART06G06330, OBART06G06340, OBART06G06350, OBART06G06360, OBART06G06420, OBART06G06460, OBART06G06480, OBART06G06500, OBART06G06560, OBART06G06590, OBART06G06600, OBART06G06610, OBART06G06650, OBART06G06670, OBART06G06700, OBART06G06730, OBART06G06740, OBART06G06750,
OBART06G06760, OBART06G06770, OBART06G06790, OBART06G06830, OBART06G06880, OBART06G06900, OBART06G06920, OBART06G06930, OBART06G06950, OBART06G06960, OBART06G06980, OBART06G06990, OBART06G07010, OBART06G07020, OBART06G07100, OBART06G07120, OBART06G07130, OBART06G07140, OBART06G07150, OBART06G07170, OBART06G07200, OBART06G07220, OBART06G07230, OBART06G07250, OBART06G07270,
OBART06G07320, OBART06G07330, OBART06G07350, OBART06G07380, OBART06G07410, OBART06G07420, OBART06G07430, OBART06G07450, OBART06G07460, OBART06G07480, OBART06G07490, OBART06G07500, OBART06G07510, OBART06G07530, OBART06G07560, OBART06G07600, OBART06G07610, OBART06G07640, OBART06G07650, OBART06G07680, OBART06G07690, OBART06G07700, OBART06G07720, OBART06G07750, OBART06G07760,
OBART06G07770, OBART06G07780, OBART06G07790, OBART06G07800, OBART06G07830, OBART06G07870, OBART06G07900, OBART06G07920, OBART06G07950, OBART06G07960, OBART06G07970, OBART06G07990, OBART06G08010, OBART06G08050, OBART06G08070, OBART06G08100, OBART06G08120, OBART06G08150, OBART06G08170, OBART06G08180, OBART06G08220, OBART06G08260, OBART06G08290, OBART06G08340, OBART06G08360,
OBART06G08370, OBART06G08380, OBART06G08440, OBART06G08470, OBART06G08490, OBART06G08530, OBART06G08540, OBART06G08560, OBART06G08570, OBART06G08590, OBART06G08600, OBART06G08630, OBART06G08640, OBART06G08650, OBART06G08670, OBART06G08710, OBART06G08720, OBART06G08730, OBART06G08750, OBART06G08760, OBART06G08790, OBART06G08820, OBART06G08850, OBART06G08870, OBART06G08880,
OBART06G08920, OBART06G08970, OBART06G08980, OBART06G08990, OBART06G09070, OBART06G09160, OBART06G09180, OBART06G09220, OBART06G09230, OBART06G09250, OBART06G09260, OBART06G09270, OBART06G09300, OBART06G09320, OBART06G09330, OBART06G09350, OBART06G09380, OBART06G09390, OBART06G09410, OBART06G09420, OBART06G09440, OBART06G09470, OBART06G09480, OBART06G09490, OBART06G09500,
OBART06G09510, OBART06G09530, OBART06G09540, OBART06G09550, OBART06G09570, OBART06G09630, OBART06G09650, OBART06G09670, OBART06G09680, OBART06G09690, OBART06G09710, OBART06G09720, OBART06G09730, OBART06G09740, OBART06G09760, OBART06G09770, OBART06G09810, OBART06G09850, OBART06G09860, OBART06G09880, OBART06G09910, OBART06G09920, OBART06G09950, OBART06G09960, OBART06G10010,
OBART06G10110, OBART06G10130, OBART06G10150, OBART06G10160, OBART06G10170, OBART06G10180, OBART06G10200, OBART06G10210, OBART06G10270, OBART06G10300, OBART06G10330, OBART06G10340, OBART06G10350, OBART06G10370, OBART06G10390, OBART06G10400, OBART06G10460, OBART06G10470, OBART06G10480, OBART06G10530, OBART06G10550, OBART06G10630, OBART06G10640, OBART06G10730, OBART06G10750,
OBART06G10760, OBART06G10780, OBART06G10800, OBART06G10820, OBART06G10850, OBART06G10870, OBART06G10890, OBART06G10900, OBART06G10940, OBART06G10970, OBART06G10980, OBART06G11000, OBART06G11010, OBART06G11060, OBART06G11100, OBART06G11110, OBART06G11120, OBART06G11130, OBART06G11140, OBART06G11180, OBART06G11200, OBART06G11310, OBART06G11330, OBART06G11350, OBART06G11390,
OBART06G11410, OBART06G11480, OBART06G11500, OBART06G11560, OBART06G11580, OBART06G11590, OBART06G11620, OBART06G11630, OBART06G11660, OBART06G11670, OBART06G11700, OBART06G11720, OBART06G11730, OBART06G11760, OBART06G11790, OBART06G11800, OBART06G11810, OBART06G11820, OBART06G11840, OBART06G11860, OBART06G11870, OBART06G11890, OBART06G11900, OBART06G11940, OBART06G11950,
OBART06G12080, OBART06G12150, OBART06G12160, OBART06G12180, OBART06G12200, OBART06G12250, OBART06G12260, OBART06G12330, OBART06G12380, OBART06G12550, OBART06G12640, OBART06G12650, OBART06G12660, OBART06G12670, OBART06G12700, OBART06G12720, OBART06G12750, OBART06G12780, OBART06G12820, OBART06G12830, OBART06G12840, OBART06G12850, OBART06G12900, OBART06G12910, OBART06G12930
